Organism: Homo sapiens
Evidence: text mining, prediction, high-throughput screens or automatic expansion of pathway diagrams; not curated as such by hand

Text-mined or predicted regulation:
1. Transcription factors without a cited paper, each regulates transcription of [this gene product]: CEBPA, CTCF, ESR1, ETS1, FOS, FOXA1, GATA2, GATA3, PRDM14, RUNX1, STAT1, TAL1, TFAP2C [PAZAR, DoRothEA confidence D]; POU2F1, SATB1, SNAPC4 [ReMap, DoRothEA confidence D]

Target: CPA6
Identifier: Q8N4T0
Protein name: Carboxypeptidase A6